Organism: Punica granatum
Source: MapMan bin assignment (PLAZA 5.0)

Methylase (1):
PGR004G2298

Methylase (1):
PGR031G2129

TDRD3-TOP3B reader complex (2):
PGR142G0135, PGR142G0868

MapMan bin: Chromatin organisation > post-translational histone modification > histone arginine methylation
Identifier: 12.3.4
Parent bin: Chromatin organisation > post-translational histone modification
Child terms with annotated genes: Chromatin organisation > post-translational histone modification > histone arginine methylation > histone methylase (PRMT1) (1); Chromatin organisation > post-translational histone modification > histone arginine methylation > histone methylase (PRMT4) (1); Chromatin organisation > post-translational histone modification > histone arginine methylation > TDRD3-TOP3B methyl-arginine reader complex (2)
